Organism: Caenorhabditis brenneri. Proteins placed by automatic annotation (unreviewed entries).

Sub-pathway: phosphatidylglycerol from CDP-diacylglycerol
Step 1 of 2: CDP-diacylglycerol--glycerol-3-phosphate 1-phosphatidyltransferase (EC 2.7.8.5). Genes: CAEBREN_18327 (G0MNI0), Cbn-csk-1 (CAEBREN_01669, G0P6D4)
  a CDP-1,2-diacyl-sn-glycerol + sn-glycerol 3-phosphate = a 1,2-diacyl-sn-glycero-3-phospho-(1'-sn-glycero-3'-phosphate) + CMP + H(+) [RHEA:12593]

Pathway: phosphatidylglycerol biosynthesis (phospholipid metabolism) in Caenorhabditis brenneri.
